# Methane metabolism - Blochmannia endosymbiont of Colobopsis nipponica
KEGG pathway bec00680
Organism: Blochmannia endosymbiont of Colobopsis nipponica (Prokaryotes > Bacteria > Enterobacteria > Blochmanniella)
Projected from a reference pathway through KEGG orthologs, so not all of it need apply to this organism.
Class: Metabolism > Energy metabolism

[Formaldehyde assimilation, ribulose monophosphate pathway (module M00345, partly present)]
1. D-Ribulose 5-phosphate + Formaldehyde => D-arabino-Hex-3-ulose 6-phosphate. Reaction R05338. No gene is listed for this step.
2. D-arabino-Hex-3-ulose 6-phosphate => D-Fructose 6-phosphate. Reaction R05339. No gene is listed for this step.
3. D-Fructose 6-phosphate => D-Fructose 1,6-bisphosphate. ATP + D-Fructose 6-phosphate <=> ADP + D-Fructose 1,6-bisphosphate (R00756, EC 2.7.1.11). Catalysed by 6-phosphofructokinase 1: pfkA (GN160_02390).
4. D-Fructose 1,6-bisphosphate <=> D-Glyceraldehyde 3-phosphate. D-Fructose 1,6-bisphosphate <=> Glycerone phosphate + D-Glyceraldehyde 3-phosphate (R01068, EC 4.1.2.13). Catalysed by fructose-bisphosphate aldolase, class II: fbaA (GN160_00940).

[Further reactions]
  Glycine => L-Serine. 5,10-Methylenetetrahydrofolate + Glycine + H2O <=> Tetrahydrofolate + L-Serine (R00945, EC 2.1.2.1). Catalysed by glycine hydroxymethyltransferase: GN160_02825.
  2-Phospho-D-glycerate <=> Phosphoenolpyruvate. 2-Phospho-D-glycerate <=> Phosphoenolpyruvate + H2O (R00658, EC 4.2.1.11). Catalysed by enolase 1/2/3: eno (GN160_01420).
  3-Phosphonooxypyruvate => O-Phospho-L-serine. O-Phospho-L-serine + 2-Oxoglutarate <=> 3-Phosphonooxypyruvate + L-Glutamate (R04173, EC 2.6.1.52). Catalysed by phosphoserine aminotransferase: serC (GN160_00325).
  L-Serine => 5,10-Methylenetetrahydromethanopterin. L-Serine + 5,6,7,8-Tetrahydromethanopterin <=> 5,10-Methylenetetrahydromethanopterin + Glycine + H2O (R09099, EC 2.1.2.1). Catalysed by glycine hydroxymethyltransferase: GN160_02825.
  2-Phospho-D-glycerate <=> 3-Phospho-D-glycerate (R01518, EC 5.4.2.11). Catalysed by 2,3-bisphosphoglycerate-dependent phosphoglycerate mutase: gpmA (GN160_00525).
